RNA processing > pre-RNA splicing > U2-type-intron-specific major spliceosome > U4/U6 small nuclear ribonucleoprotein particle (snRNP) > protein factor (PRPF31)
Glycine max, MapMan bin assignment (MapMan store resource 533)

Identifier: 16.1.1.3.3
Parent bin: RNA processing > pre-RNA splicing > U2-type-intron-specific major spliceosome > U4/U6 small nuclear ribonucleoprotein particle (snRNP)

Genes assigned to this bin (2):
- LOC100792415 (U4/U6 small nuclear ribonucleoprotein Prp31 homolog)
- LOC100818919 (U4/U6 small nuclear ribonucleoprotein Prp31 homolog)
